C21-steroid hormone metabolism in Pelecanoides urinatrix

Class: Lipid metabolism. Proteins placed by automatic annotation (unreviewed entries).

Member: cholesterol monooxygenase (side-chain-cleaving) (EC 1.14.15.6). Genes: Cyp11a1_1 (PELURI_R15894, A0A7L3BR26), Cyp11a1_0 (PELURI_R01581, A0A7L3BTX4)
  6 reduced [adrenodoxin] + cholesterol + 3 O2 + 6 H(+) = 4-methylpentanal + pregnenolone + 6 oxidized [adrenodoxin] + 4 H2O [RHEA:35739]
